Organism: Flavobacterium aquatile LMG 4008 = ATCC 11947. Proteins placed by automatic annotation (unreviewed entries).

Sub-pathway: L-alanine and anthranilate from L-kynurenine
Step 1 of 1: kynureninase (EC 3.7.1.3). Genes: kynU (LG45_01300, A0A095SYG6)
  L-kynurenine + H2O = anthranilate + L-alanine + H(+) [RHEA:16813]
  3-hydroxy-L-kynurenine + H2O = 3-hydroxyanthranilate + L-alanine + H(+) [RHEA:25143]

Pathway: L-kynurenine degradation (amino-acid degradation) in Flavobacterium aquatile LMG 4008 = ATCC 11947.
